Purine nucleoside salvage in Buttiauxella brennerae ATCC 51605

Class: Purine metabolism. Proteins placed by automatic annotation (unreviewed entries).

Other members. Genes: M975_0758 (A0A1B7IWH0)
